# Thiamine metabolism - Exiguobacterium marinum
KEGG pathway emm00730
Organism: Exiguobacterium marinum (Prokaryotes > Bacteria > Bacilli > Exiguobacterium)
Derived from the reference map by orthology, which does not show that the pathway is active here.
Class: Metabolism > Metabolism of cofactors and vitamins

## Thiamine salvage pathway, HMP/HET => TMP (module M00899, complete in this genome)
(1) 5-(2-Hydroxyethyl)-4-methylthiazole => 4-Methyl-5-(2-phosphooxyethyl)thiazole. ATP + 5-(2-Hydroxyethyl)-4-methylthiazole <=> ADP + 4-Methyl-5-(2-phosphooxyethyl)thiazole (R04448, EC 2.7.1.50). Catalysed by hydroxyethylthiazole kinase: thiM (PTI97_13030).
(2) New starting compound: 4-Amino-5-hydroxymethyl-2-methylpyrimidine => 4-Amino-2-methyl-5-(phosphooxymethyl)pyrimidine. ATP + 4-Amino-5-hydroxymethyl-2-methylpyrimidine <=> ADP + 4-Amino-2-methyl-5-(phosphooxymethyl)pyrimidine (R03471, EC 2.7.1.49). Catalysed by hydroxymethylpyrimidine/phosphomethylpyrimidine kinase: thiD (PTI97_13025).
(3) 4-Amino-2-methyl-5-(phosphooxymethyl)pyrimidine => 4-Amino-5-hydroxymethyl-2-methylpyrimidine diphosphate. ATP + 4-Amino-2-methyl-5-(phosphooxymethyl)pyrimidine <=> ADP + 4-Amino-5-hydroxymethyl-2-methylpyrimidine diphosphate (R04509, EC 2.7.4.7). Catalysed by hydroxymethylpyrimidine/phosphomethylpyrimidine kinase: thiD.
(4) 4-Amino-5-hydroxymethyl-2-methylpyrimidine diphosphate + 4-Methyl-5-(2-phosphooxyethyl)thiazole => Thiamin monophosphate. 4-Amino-5-hydroxymethyl-2-methylpyrimidine diphosphate + 4-Methyl-5-(2-phosphooxyethyl)thiazole <=> Diphosphate + Thiamin monophosphate (R03223, EC 2.5.1.3). Catalysed by thiamine-phosphate pyrophosphorylase: thiE (PTI97_13020).

## Further reactions
  4-Amino-5-hydroxymethyl-2-methylpyrimidine diphosphate + 2-(2-Carboxy-4-methylthiazol-5-yl)ethyl phosphate => Thiamin monophosphate. 4-Amino-5-hydroxymethyl-2-methylpyrimidine diphosphate + 2-(2-Carboxy-4-methylthiazol-5-yl)ethyl phosphate <=> Thiamin monophosphate + Diphosphate + CO2 (R10712, EC 2.5.1.3). Catalysed by thiamine-phosphate pyrophosphorylase: thiE.
  Thiamin monophosphate => Thiamine. Thiamin monophosphate + H2O <=> Thiamine + Orthophosphate (R02135, EC 3.1.3.100). Catalysed by ribosome biogenesis GTPase / thiamine phosphate phosphatase: rsgA (PTI97_02815), rsgA (PTI97_05440).
  Thiamine => Thiamin diphosphate. ATP + Thiamine <=> AMP + Thiamin diphosphate (R00619, EC 2.7.6.2). Catalysed by thiamine pyrophosphokinase: PTI97_05455.
  Thiamin diphosphate => Thiamin monophosphate. Thiamin diphosphate + H2O <=> Thiamin monophosphate + Orthophosphate (R00615, EC 3.6.1.-). Catalysed by ribosome biogenesis GTPase / thiamine phosphate phosphatase: rsgA.
  Thiamin diphosphate => Thiamin triphosphate. Thiamin diphosphate + ADP <=> Thiamin triphosphate + AMP (R11319, EC 2.7.4.3). Catalysed by adenylate kinase: PTI97_13505.
  Thiamine => 4-Amino-5-hydroxymethyl-2-methylpyrimidine + 5-(2-Hydroxyethyl)-4-methylthiazole. Thiamine + H2O <=> 4-Amino-5-hydroxymethyl-2-methylpyrimidine + 5-(2-Hydroxyethyl)-4-methylthiazole + H+ (R02133, EC 3.5.99.2). Catalysed by thiaminase (transcriptional activator TenA): tenA (PTI97_13035).
  4-Amino-5-aminomethyl-2-methylpyrimidine => 4-Amino-5-hydroxymethyl-2-methylpyrimidine. 4-Amino-5-aminomethyl-2-methylpyrimidine + H2O <=> 4-Amino-5-hydroxymethyl-2-methylpyrimidine + Ammonia (R09993, EC 3.5.99.2). Catalysed by thiaminase (transcriptional activator TenA): tenA.
  D-Glyceraldehyde 3-phosphate + Pyruvate => 1-Deoxy-D-xylulose 5-phosphate. Pyruvate + D-Glyceraldehyde 3-phosphate <=> 1-Deoxy-D-xylulose 5-phosphate + CO2 (R05636, EC 2.2.1.7). Catalysed by 1-deoxy-D-xylulose-5-phosphate synthase: dxs (PTI97_08300).
  [Enzyme]-cysteine + L-Cysteine => [Enzyme]-S-sulfanylcysteine. [Enzyme]-cysteine + L-Cysteine <=> [Enzyme]-S-sulfanylcysteine + L-Alanine (R07460, EC 2.8.1.7). Catalysed by cysteine desulfurase: PTI97_04010, PTI97_04510, PTI97_04655.

## Modules complete in this genome
  Thiamine salvage pathway, HMP/HET => TMP (M00899)
